Organism: Alligator sinensis. Proteins placed by automatic annotation (unreviewed entries).

Sub-pathway: isopentenyl diphosphate from (R)-mevalonate
Step 1 of 3: mevalonate kinase (EC 2.7.1.36). Genes: MVK (A0A3Q0G7X8)
  (R)-mevalonate + ATP = (R)-5-phosphomevalonate + ADP + H(+) [RHEA:17065]

Not placed at a step:
Other members. Genes: MVK (A0A3Q0G7Y4)

Pathway: isopentenyl diphosphate biosynthesis via mevalonate pathway (isoprenoid biosynthesis) in Alligator sinensis.
